ecHumanGEM_batch (ecModels, model): Beta oxidation of unsaturated fatty acids (n-7) (peroxisomal)
Organism: Homo sapiens
12 reactions and 9 genes.

reaction | equation | compartment | EC | gene rule | PMID
arm_HMR_3356: (arm) | (13Z)-eicosenoyl-CoA + O2 → pmet_HMR_3356 | peroxisome | - | ACOX3 or ACOX1 | -
HMR_3356No1: (No1) | 8.0051e-05 prot_O15254 [cytosol] + pmet_HMR_3356 [peroxisome] → H2O2 [peroxisome] + trans,cis-2,13-eicosadienoyl-CoA [peroxisome] | several | - | ACOX3 | -
HMR_3357No1: (No1) | H2O [peroxisome] + trans,cis-2,13-eicosadienoyl-CoA [peroxisome] + 3.858e-09 prot_P40939 [cytosol] + 3.858e-09 prot_Q08426 [cytosol] + 3.858e-09 prot_O75521 [cytosol] + 3.858e-09 prot_P42126 [cytosol] → 3(S)-hydroxy-13-cis-eicosenoyl-CoA [peroxisome] | several | - | HADHA and EHHADH and ECI1 and ECI2 | -
HMR_3358No1: (No1) | 3(S)-hydroxy-13-cis-eicosenoyl-CoA [peroxisome] + NAD+ [peroxisome] + 1.5288e-07 prot_Q08426 [cytosol] + 1.5288e-07 prot_P09110 [cytosol] + 1.5288e-07 prot_P51659 [cytosol] → 3-oxo-13-cis-eicosenoyl-CoA [peroxisome] + H+ [peroxisome] + NADH [peroxisome] | several | - | ACAA1 and EHHADH and HSD17B4 | -
HMR_3359No1: (No1) | 3-oxo-13-cis-eicosenoyl-CoA [peroxisome] + CoA [peroxisome] + 1.8769e-05 prot_P09110 [cytosol] + 1.8769e-05 prot_Q9ULV0 [cytosol] → acetyl-CoA [peroxisome] + cis-vaccenoyl-CoA [peroxisome] | several | - | ACAA1 and MYO5B | -
arm_HMR_3360: (arm) | cis-vaccenoyl-CoA + O2 → pmet_HMR_3360 | peroxisome | - | ACOX3 or ACOX1 | -
HMR_3360No1: (No1) | 8.0051e-05 prot_O15254 [cytosol] + pmet_HMR_3360 [peroxisome] → H2O2 [peroxisome] + trans,cis-octadeca-2,11-dienoyl-CoA [peroxisome] | several | - | ACOX3 | -
HMR_3361No1: (No1) | H2O [peroxisome] + trans,cis-octadeca-2,11-dienoyl-CoA [peroxisome] + 3.858e-09 prot_P40939 [cytosol] + 3.858e-09 prot_Q08426 [cytosol] + 3.858e-09 prot_O75521 [cytosol] + 3.858e-09 prot_P42126 [cytosol] → (S)-3-hydroxy-11-cis-octadecenoyl-CoA [peroxisome] | several | - | HADHA and EHHADH and ECI1 and ECI2 | -
HMR_3362No1: (No1) | (S)-3-hydroxy-11-cis-octadecenoyl-CoA [peroxisome] + NAD+ [peroxisome] + 1.5288e-07 prot_Q08426 [cytosol] + 1.5288e-07 prot_P09110 [cytosol] + 1.5288e-07 prot_P51659 [cytosol] → 3-oxo-11-cis-octadecenoyl-CoA [peroxisome] + H+ [peroxisome] + NADH [peroxisome] | several | - | ACAA1 and EHHADH and HSD17B4 | -
HMR_3363No1: (No1) | 3-oxo-11-cis-octadecenoyl-CoA [peroxisome] + CoA [peroxisome] + 1.8769e-05 prot_P09110 [cytosol] + 1.8769e-05 prot_Q9ULV0 [cytosol] → acetyl-CoA [peroxisome] + palmitoleoyl-CoA [peroxisome] | several | - | ACAA1 and MYO5B | -
HMR_3360No2: (No2) | 8.0051e-05 prot_Q15067 [cytosol] + pmet_HMR_3360 [peroxisome] → H2O2 [peroxisome] + trans,cis-octadeca-2,11-dienoyl-CoA [peroxisome] | several | - | ACOX1 | -
HMR_3356No2: (No2) | 8.0051e-05 prot_Q15067 [cytosol] + pmet_HMR_3356 [peroxisome] → H2O2 [peroxisome] + trans,cis-2,13-eicosadienoyl-CoA [peroxisome] | several | - | ACOX1 | -